Organism: Miscanthus sinensis
Source: MapMan bin assignment (PLAZA 5.0)

Genes assigned to this bin (4):
Misin03G099700, Misin04G110700, Misin16G025600, MisinT389300

MapMan bin: Protein translocation > nucleus > nucleocytoplasmic transport > cargo receptor activities > export karyopherin (XPO1)
Identifier: 23.5.1.2.9
Parent bin: Protein translocation > nucleus > nucleocytoplasmic transport > cargo receptor activities
